UMP biosynthesis via de novo pathway in Lacticaseibacillus camelliae DSM 22697 = JCM 13995

Class: Pyrimidine metabolism. Proteins placed by automatic annotation (unreviewed entries).

Sub-pathway: (S)-dihydroorotate from bicarbonate
Step 1 of 3: carbamoyl-phosphate synthase (glutamine-hydrolyzing) (EC 6.3.5.5); glutaminase (EC 3.5.1.2). Genes: carA (FC75_GL000373, A0A0R2FAT0)
  hydrogencarbonate + L-glutamine + 2 ATP + H2O = carbamoyl phosphate + L-glutamate + 2 ADP + phosphate + 2 H(+) [RHEA:18633]
  L-glutamine + H2O = L-glutamate + NH4(+) [RHEA:15889]
Step 1 of 3: carbamoyl-phosphate synthase (glutamine-hydrolyzing) (EC 6.3.5.5); carbamoyl-phosphate synthase (ammonia) (EC 6.3.4.16). Genes: carB (FC75_GL000372, A0A0R2FAR0)
  hydrogencarbonate + L-glutamine + 2 ATP + H2O = carbamoyl phosphate + L-glutamate + 2 ADP + phosphate + 2 H(+) [RHEA:18633]
  hydrogencarbonate + NH4(+) + 2 ATP = carbamoyl phosphate + 2 ADP + phosphate + 2 H(+) [RHEA:18029]
Step 2 of 3: aspartate carbamoyltransferase (EC 2.1.3.2). Genes: pyrB (FC75_GL000375, A0A0R2FH99)
  carbamoyl phosphate + L-aspartate = N-carbamoyl-L-aspartate + phosphate + H(+) [RHEA:20013]
Step 3 of 3: dihydroorotase (EC 3.5.2.3). Genes: pyrC (FC75_GL000374, A0A0R2FMI2)
  (S)-dihydroorotate + H2O = N-carbamoyl-L-aspartate + H(+) [RHEA:24296]

Sub-pathway: UMP from orotate
Step 1 of 2: orotate phosphoribosyltransferase (EC 2.4.2.10). Genes: pyrE (FC75_GL000370, A0A0R2FAR1)
  orotidine 5'-phosphate + diphosphate = orotate + 5-phospho-alpha-D-ribose 1-diphosphate [RHEA:10380]
Step 2 of 2: orotidine-5'-phosphate decarboxylase (EC 4.1.1.23). Genes: pyrF (FC75_GL000371, A0A0R2FAQ9)
  orotidine 5'-phosphate + H(+) = UMP + CO2 [RHEA:11596]

Not placed at a step:
Member: dihydroorotate oxidase (fumarate) (EC 1.3.98.1). Genes: FC75_GL000369 (A0A0R2FAQ8), FC75_GL001116 (A0A0R2FG21)
  (S)-dihydroorotate + fumarate = orotate + succinate [RHEA:30059]
